A KEGG organism pathway
Organism: Nonlabens tegetincola (Prokaryotes > Bacteria > Bacteroidota > Nonlabens)
The steps and any description are KEGG's general ones. This genome's genes are matched to them by orthology.
Only part of this genome's gene assignments is listed here.

Reactions:
* L-Tyrosine <=> 3-(4-Hydroxyphenyl)pyruvate. L-Tyrosine + 2-Oxoglutarate <=> 3-(4-Hydroxyphenyl)pyruvate + L-Glutamate (R00734, EC 2.6.1.1). Catalysed by aspartate aminotransferase: BST91_01615.

This pathway is Novobiocin biosynthesis - Nonlabens tegetincola.
KEGG pathway nsd00401
Class: Metabolism > Biosynthesis of other secondary metabolites
